One subsystem of EMBL GEMs Ahrensia kielensis DSM 5890, a genome-scale metabolic model of Ahrensia kielensis DSM 5890: 7 reactions and 7 genes.
The model file names no subsystems; reactions are grouped by the subsystem or pathway that their identifiers have in BiGG, VMH, KEGG or MetaCyc, so a group may be only a fragment of its pathway.

reaction | equation | compartment | EC | gene rule | PMID
4 hydroxybenzoate NADPHoxygen oxidoreductase  3 hydroxylating | 4-Hydroxybenzoate + H+ + Nicotinamide adenine dinucleotide phosphate - reduced + O2 => H2O + Nicotinamide adenine dinucleotide phosphate + 3,4-Dihydroxybenzoate | cytosol | 1.14.13.33 | WP_018688996.1 | -
Protocatechuate 3 4 dioxygenase | O2 + 3,4-Dihydroxybenzoate => 2 H+ + Cis,cis-Butadiene-1,2,4-tricarboxylate | cytosol | 1.13.11.3 | WP_018688993.1 and WP_018688994.1 | -
MUCCY kt | H+ + Cis,cis-Butadiene-1,2,4-tricarboxylate => 4-Carboxymuconolactone | cytosol | 5.5.1.2 | WP_018688992.1 | -
4CMLCL kt | H+ + 4-Carboxymuconolactone => CO2 + 5-Oxo-4,5-dihydrofuran-2-acetate | cytosol | 4.1.1.44 | WP_018688995.1 | -
3-oxoadipate enol-lactone hydrolase | H2O + 5-Oxo-4,5-dihydrofuran-2-acetate => H+ + 3-Oxoadipate | cytosol | 3.1.1.24 | WP_041951591.1 | -
3-oxoadipate CoA-transferase | Succinyl-CoA + 3-Oxoadipate => 3-Oxoadipyl-CoA + Succinate | cytosol | 2.8.3.6 | - | -
VanillinNAD oxidoreductase | H2O + Nicotinamide adenine dinucleotide + Vanillin => 2 H+ + Nicotinamide adenine dinucleotide - reduced + Vanillate | cytosol | 1.2.1.67 | WP_018689980.1 | -

Subsystem: Aromatic Compounds Degradation, B Ketoadipate pathway